Oxidative phosphorylation in Paenibacillus sabinae T27

Class: Energy metabolism. Proteins placed by automatic annotation (unreviewed entries).

Member: cytochrome-c oxidase (EC 7.1.1.9). Genes: PSAB_02075 (X4Z6I7)
  4 Fe(II)-[cytochrome c] + O2 + 8 H(+)(in) = 4 Fe(III)-[cytochrome c] + 2 H2O + 4 H(+)(out) [RHEA:11436]
Member: cytochrome-c oxidase (EC 7.1.1.9). Genes: PSAB_04585 (X4ZU58)
  4 Fe(II)-[cytochrome c] + O2 + 8 H(+)(in) = 4 Fe(III)-[cytochrome c] + 2 H2O + 4 H(+)(out) [RHEA:11436]
  2 a quinol + O2 = 2 a quinone + 2 H2O [RHEA:55376]
